Tricarboxylic acid cycle in Silvimonas terrae

Class: Carbohydrate metabolism. Proteins placed by automatic annotation (unreviewed entries).

Sub-pathway: isocitrate from oxaloacetate
Step 1 of 2: citrate synthase (unknown stereospecificity) (EC 2.3.3.16); citrate (Si)-synthase (EC 2.3.3.1). Genes: HNQ50_000984 (A0A840RD76), HNQ50_003983 (A0A840RHV2)
  oxaloacetate + acetyl-CoA + H2O = citrate + CoA + H(+) [RHEA:16845]
Step 2 of 2: aconitate hydratase (EC 4.2.1.3). Genes: HNQ50_001300 (A0A840RDG7)
  citrate = D-threo-isocitrate [RHEA:10336]
Step 2 of 2: aconitate hydratase (EC 4.2.1.3); 2-methylisocitrate dehydratase (EC 4.2.1.99). Genes: HNQ50_001305 (A0A840RDZ5)
  citrate = D-threo-isocitrate [RHEA:10336]
  (2S,3R)-3-hydroxybutane-1,2,3-tricarboxylate = 2-methyl-cis-aconitate + H2O [RHEA:17941]

Sub-pathway: succinate from succinyl-CoA (ligase route)
Step 1 of 1: succinate--CoA ligase (ADP-forming) (EC 6.2.1.5); succinate--CoA ligase (GDP-forming) (EC 6.2.1.4). Genes: sucD (HNQ50_000989, A0A840RBH0), sucC (HNQ50_000988, A0A840RCW2)
  succinate + ATP + CoA = succinyl-CoA + ADP + phosphate [RHEA:17661]
  GTP + succinate + CoA = succinyl-CoA + GDP + phosphate [RHEA:22120]

Sub-pathway: fumarate from succinate (eukaryal route)
Step 1 of 1: succinate dehydrogenase (EC 1.3.5.1). Genes: HNQ50_000981 (A0A840RA42)
  a quinone + succinate = fumarate + a quinol [RHEA:40523]

Sub-pathway: (S)-malate from fumarate
Step 1 of 1: fumarate hydratase (EC 4.2.1.2). Genes: fumC (HNQ50_004348, A0A840RM69)
  (S)-malate = fumarate + H2O [RHEA:12460]

Not placed at a step:
Other members. Genes: HNQ50_000980 (A0A840RCJ8), HNQ50_003982 (A0A840RL32)
